Target: RTL10
Organism: Homo sapiens
Evidence: text mining, prediction, high-throughput screens or automatic expansion of pathway diagrams; not curated as such by hand
Identifier: Q7L3V2
Protein name: Protein Bop

Text-mined or predicted regulation:
- MAPK1 (Mitogen-activated protein kinase 1) acts on RTL10 [REACH; PMID 28474232]
- MAPK3 (Mitogen-activated protein kinase 3) acts on RTL10 [REACH; PMID 28474232]
- Transcription factors without a cited paper, each regulates transcription of RTL10: BCL3, CCNT2, FOSL1, GATA1, GATA2, HDAC2, HMGN3, JUN, MAFK, MXI1, MYC, NRF1, SETDB1, SIN3A, SIRT6, SP1, STAT1, TAF1 [ENCODE-proximal]; E2F4, ETS1, ZNF263 [ENCODE-proximal, PAZAR, DoRothEA confidence D]; E2F6, MAX [ENCODE-distal, ENCODE-proximal]; EGR1, ESR1, FOXP1, MITF, TFAP2C [PAZAR, DoRothEA confidence D]; EP300, YY1 [ENCODE-distal]
- Phosphorylation at Ser69 by MAPK1 [REACH; PMID 28474232]; MAPK3 [REACH; PMID 28474232]